MapMan bin: Protein modification > cysteine disulfide formation > endoplasmic reticulum > protein disulfide isomerase (PDI-M)
Species: Spirodela polyrhiza
Database: MapMan bin assignment (PLAZA 5.0)
Identifier: 18.12.1.2
Parent bin: Protein modification > cysteine disulfide formation > endoplasmic reticulum

Genes assigned to this bin (1):
- Spipo12G0000400
